NAD(+) biosynthesis in Oceanicella actignis

Class: Cofactor biosynthesis. Proteins placed by automatic annotation (unreviewed entries).

Sub-pathway: iminoaspartate from L-aspartate (oxidase route)
Step 1 of 1: L-aspartate oxidase (EC 1.4.3.16). Genes: SAMN05216200_1155 (A0A1M7U2K3)
  L-aspartate + O2 = iminosuccinate + H2O2 [RHEA:25876]

Sub-pathway: quinolinate from L-kynurenine
Step 2 of 3: kynureninase (EC 3.7.1.3). Genes: kynU (SAMN05216200_105229, A0A1M7TCQ2)
  3-hydroxy-L-kynurenine + H2O = 3-hydroxyanthranilate + L-alanine + H(+) [RHEA:25143]
  L-kynurenine + H2O = anthranilate + L-alanine + H(+) [RHEA:16813]

Sub-pathway: quinolinate from iminoaspartate
Step 1 of 1: quinolinate synthase (EC 2.5.1.72). Genes: nadA (SAMN05216200_1154, A0A1M7U2I6)
  iminosuccinate + dihydroxyacetone phosphate = quinolinate + phosphate + 2 H2O + H(+) [RHEA:25888]

Sub-pathway: nicotinate D-ribonucleotide from quinolinate
Step 1 of 1: nicotinate-nucleotide diphosphorylase (carboxylating) (EC 2.4.2.19). Genes: SAMN05216200_105125 (A0A1M7T9X4)
  nicotinate beta-D-ribonucleotide + CO2 + diphosphate = quinolinate + 5-phospho-alpha-D-ribose 1-diphosphate + 2 H(+) [RHEA:12733]

Sub-pathway: deamido-NAD(+) from nicotinate D-ribonucleotide
Step 1 of 1: nicotinate-nucleotide adenylyltransferase (EC 2.7.7.18). Genes: nadD (SAMN05216200_10179, A0A1M7RSY2)
  nicotinate beta-D-ribonucleotide + ATP + H(+) = deamido-NAD(+) + diphosphate [RHEA:22860]

Sub-pathway: NAD(+) from deamido-NAD(+) (L-Gln route)
Step 1 of 1: NAD(+) synthase (glutamine-hydrolyzing) (EC 6.3.5.1). Genes: nadE (SAMN05216200_101169, A0A1M7RUQ9)
  deamido-NAD(+) + L-glutamine + ATP + H2O = L-glutamate + AMP + diphosphate + NAD(+) + H(+) [RHEA:24384]
